EMBL GEMs Negativicoccus massiliensis AT7: Membrane Lipid Metabolism
Organism: Negativicoccus massiliensis AT7
41 reactions and 8 genes.
The model file names no subsystems; reactions are grouped by the subsystem or pathway that their identifiers have in BiGG, VMH, KEGG or MetaCyc, so a group may be only a fragment of its pathway.

1. Acetyl-CoA acyltransferase (hexadecanoyl-CoA), (r)
   3-Oxooctadecanoyl-CoA + CoA <=> Acetyl-CoA + Palmitoyl-CoA (n-C16:0CoA)  (cytosol)
   Genes: WP_075938894.1

2. Acetyl-CoA C-acetyltransferase, EC 2.3.1.9
   2 Acetyl-CoA <=> Acetoacetyl-CoA + CoA  (cytosol)
   Genes: WP_075938894.1

3. 3-hydroxyacyl-CoA dehydrogenase (acetoacetyl-CoA), EC 1.1.1.35
   Acetoacetyl-CoA + H+ + NADH <=> (S)-3-Hydroxybutanoyl-CoA + NAD+  (cytosol)

4. 3-hydroxyacyl-CoA dehydratase (3-hydroxybutanoyl-CoA), EC 4.2.1.55
   (S)-3-Hydroxybutanoyl-CoA <=> Crotonoyl-CoA + H2O  (cytosol)
   Genes: WP_075939099.1

5. Acyl-CoA dehydrogenase (butanoyl-CoA), EC 1.3.99.3
   Butanoyl-CoA + FAD <=> Crotonoyl-CoA + FADH2  (cytosol)
   Genes: WP_075938652.1

6. Acetyl-CoA C-acyltransferase (butanoyl-CoA) (r), EC 2.3.1.9
   Acetyl-CoA + Butanoyl-CoA <=> 3-Oxohexanoyl-CoA + CoA  (cytosol)
   Genes: WP_075938894.1

7. 3-hydroxyacyl-CoA dehydrogenase (3-oxohexanoyl-CoA), EC 1.1.1.35
   3-Oxohexanoyl-CoA + H+ + NADH <=> (S)-3-Hydroxyhexanoyl-CoA + NAD+  (cytosol)

8. 3-hydroxyacyl-CoA dehydratase (3-hydroxyhexanoyl-CoA), EC 4.2.1.74
   (S)-3-Hydroxyhexanoyl-CoA <=> H2O + Trans-Hex-2-enoyl-CoA  (cytosol)
   Genes: WP_075939099.1

9. Acyl-CoA dehydrogenase (hexanoyl-CoA), EC 1.3.99.3
   FAD + Hexanoyl-CoA (n-C6:0CoA) <=> FADH2 + Trans-Hex-2-enoyl-CoA  (cytosol)
   Genes: WP_075938652.1

10. Acetyl-CoA C-acyltransferase (hexanoyl-CoA) (r), EC 2.3.1.9
   Acetyl-CoA + Hexanoyl-CoA (n-C6:0CoA) <=> 3-Oxooctanoyl-CoA + CoA  (cytosol)
   Genes: WP_075938894.1

11. 3-hydroxyacyl-CoA dehydrogenase (3-oxooctanoyl-CoA), EC 1.1.1.35
   3-Oxooctanoyl-CoA + H+ + NADH <=> (S)-3-Hydroxyoctanoyl-CoA + NAD+  (cytosol)

12. 3-hydroxyacyl-CoA dehydratase (3-hydroxyoctanoyl-CoA), EC 4.2.1.74
   (S)-3-Hydroxyoctanoyl-CoA <=> H2O + Trans-Oct-2-enoyl-CoA  (cytosol)
   Genes: WP_075939099.1

13. Acyl-CoA dehydrogenase (octanoyl-CoA), EC 1.3.99.3
   FAD + Octanoyl-CoA (n-C8:0CoA) <=> FADH2 + Trans-Oct-2-enoyl-CoA  (cytosol)
   Genes: WP_075938652.1

14. Acetyl-CoA C-acyltransferase (octanoyl-CoA) (r), EC 2.3.1.9
   Acetyl-CoA + Octanoyl-CoA (n-C8:0CoA) <=> 3-Oxodecanoyl-CoA + CoA  (cytosol)
   Genes: WP_075938894.1

15. Acetyl-CoA C-acyltransferase (dodecanoyl-CoA) (r), EC 2.3.1.9
   Acetyl-CoA + Dodecanoyl-CoA (n-C12:0CoA) <=> 3-Oxotetradecanoyl-CoA + CoA  (cytosol)
   Genes: WP_075938894.1

16. 3-hydroxyacyl-CoA dehydrogenase (3-oxotetradecanoyl-CoA), EC 1.1.1.35
   3-Oxotetradecanoyl-CoA + H+ + NADH <=> (S)-3-Hydroxytetradecanoyl-CoA + NAD+  (cytosol)

17. 3-hydroxyacyl-CoA dehydratase (3-hydroxytetradecanoyl-CoA), EC 4.2.1.74
   (S)-3-Hydroxytetradecanoyl-CoA <=> H2O + Trans-Tetradec-2-enoyl-CoA  (cytosol)
   Genes: WP_075939099.1

18. Acyl-CoA dehydrogenase (tetradecanoyl-CoA), EC 1.3.99.3
   FAD + Tetradecanoyl-CoA (n-C14:0CoA) <=> FADH2 + Trans-Tetradec-2-enoyl-CoA  (cytosol)
   Genes: WP_075938652.1

19. 3-cis-2-trans-enoyl-CoA isomerase, EC 5.3.3.8
   Tetradecenoyl-CoA (n-C14:1CoA) <=> Trans-Tetradec-2-enoyl-CoA  (cytosol)
   Genes: WP_075939099.1

20. Acetyl-CoA C-acyltransferase (tetradecanoyl-CoA) (r), EC 2.3.1.9
   Acetyl-CoA + Tetradecanoyl-CoA (n-C14:0CoA) <=> 3-Oxohexadecanoyl-CoA + CoA  (cytosol)
   Genes: WP_075938894.1

21. Acetyl-CoA carboxylase, EC 6.4.1.2
   Acetyl-CoA + ATP + Bicarbonate => ADP + H+ + Malonyl-CoA + Phosphate  (cytosol)
   Genes: WP_075939110.1 and WP_075939112.1

22. Malonyl-CoA-ACP transacylase, EC 2.3.1.86
   Acyl carrier protein + Malonyl-CoA <=> CoA + Malonyl-[acyl-carrier protein]  (cytosol)
   Genes: WP_075938881.1

23. Beta-ketoacyl-ACP synthase, EC 2.3.1.86
   Acetyl-ACP + H+ + Malonyl-[acyl-carrier protein] => Acyl carrier protein + Acetoacetyl-ACP + CO2  (cytosol)
   Genes: WP_075938879.1 or WP_075938883.1

24. Acetyl-CoA ACP transacylase, EC 2.3.1.86
   Acyl carrier protein + Acetyl-CoA <=> Acetyl-ACP + CoA  (cytosol)
   Genes: WP_075938879.1 or WP_075938883.1

25. Beta-ketoacyl-ACP synthase (2), EC 2.3.1.180
   Acetyl-CoA + H+ + Malonyl-[acyl-carrier protein] => Acetoacetyl-ACP + CO2 + CoA  (cytosol)
   Genes: WP_075938879.1 or WP_075938883.1

26. Malonyl-ACP decarboxylase, EC 4.1.1.87
   H+ + Malonyl-[acyl-carrier protein] => Acetyl-ACP + CO2  (cytosol)
   Genes: WP_075938879.1 or WP_075938883.1

27. Acyl-CoA dehydrogenase (hexadecanoyl-CoA), EC 1.3.99.3
   FAD + Palmitoyl-CoA (n-C16:0CoA) <=> FADH2 + Trans-Hexadec-2-enoyl-CoA  (cytosol)
   Genes: WP_075938652.1

28. 3-cis-2-trans-enoyl-CoA isomerase, EC 5.3.3.8
   Hexadecenoyl-CoA (n-C16:1CoA) <=> Trans-Hexadec-2-enoyl-CoA  (cytosol)
   Genes: WP_075939099.1

29. 3-hydroxyacyl-CoA dehydratase (3-hydroxyhexadecanoyl-CoA), EC 4.2.1.74
   (S)-3-Hydroxyhexadecanoyl-CoA <=> H2O + Trans-Hexadec-2-enoyl-CoA  (cytosol)
   Genes: WP_075939099.1

30. Acyl-CoA dehydrogenase (dodecanoyl-CoA), EC 1.3.99.3
   Dodecanoyl-CoA (n-C12:0CoA) + FAD => Trans-Dodec-2-enoyl-CoA + FADH2  (cytosol)
   Genes: WP_075938652.1

31. 3-hydroxyacyl-CoA dehydratase (3-hydroxydodecanoyl-CoA), EC 4.2.1.74
   (S)-3-Hydroxydodecanoyl-CoA <=> Trans-Dodec-2-enoyl-CoA + H2O  (cytosol)
   Genes: WP_075939099.1

32. Acyl-CoA dehydrogenase (octadecanoyl-CoA)
   FAD + Stearoyl-CoA (n-C18:0CoA) <=> FADH2 + Trans-Octadec-2-enoyl-CoA  (cytosol)
   Genes: WP_075938652.1

33. 3-cis-2-trans-enoyl-CoA isomerase, EC 5.3.3.8
   Octadecenoyl-CoA (n-C18:1CoA) <=> Trans-Octadec-2-enoyl-CoA  (cytosol)
   Genes: WP_075939099.1

34. 3-hydroxyacyl-CoA dehydratase (3-hydroxyoctadecanoyl-CoA), EC 4.2.1.134
   (S)-3-Hydroxyoctadecanoyl-CoA <=> H2O + Trans-Octadec-2-enoyl-CoA  (cytosol)
   Genes: WP_075939099.1

35. 3-hydroxyacyl-CoA dehydratase (3-hydroxydecanoyl-CoA), EC 4.2.1.74
   (S)-3-Hydroxydecanoyl-CoA <=> Trans-Dec-2-enoyl-CoA + H2O  (cytosol)
   Genes: WP_075939099.1

36. Acyl-CoA dehydrogenase (decanoyl-CoA), EC 1.3.99.3
   Decanoyl-CoA (n-C10:0CoA) + FAD <=> Trans-Dec-2-enoyl-CoA + FADH2  (cytosol)
   Genes: WP_075938652.1

37. 3-hydroxyacyl-CoA dehydrogenase (3-oxodecanoyl-CoA), EC 1.1.1.35
   (S)-3-Hydroxydecanoyl-CoA + NAD+ => 3-Oxodecanoyl-CoA + H+ + NADH  (cytosol)

38. 3-hydroxyacyl-CoA dehydrogenase (3-oxododecanoyl-CoA), EC 1.1.1.35
   (S)-3-Hydroxydodecanoyl-CoA + NAD+ => 3-Oxododecanoyl-CoA + H+ + NADH  (cytosol)

39. Acetyl-CoA C-acyltransferase (decanoyl-CoA) (r), EC 2.3.1.9
   3-Oxododecanoyl-CoA + CoA => Acetyl-CoA + Decanoyl-CoA (n-C10:0CoA)  (cytosol)
   Genes: WP_075938894.1

40. 3-hydroxyacyl-CoA dehydrogenase (3-oxohexadecanoyl-CoA), EC 1.1.1.35
   (S)-3-Hydroxyhexadecanoyl-CoA + NAD+ => 3-Oxohexadecanoyl-CoA + H+ + NADH  (cytosol)

41. 3-hydroxyacyl-CoA dehydrogenase (3-oxooctadecanoyl-CoA), peroxisomal, EC 1.1.1.35
   3-Oxooctadecanoyl-CoA + H+ + NADH <=> (S)-3-Hydroxyoctadecanoyl-CoA + NAD+  (cytosol)

Genes: WP_075938894.1, WP_075939110.1, WP_075939112.1, WP_075938652.1, WP_075938879.1, WP_075938883.1, WP_075939099.1, WP_075938881.1